Proteasomal Pup-dependent pathway in Goekera deserti

Class: Protein degradation. Proteins placed by automatic annotation (unreviewed entries).

Other members. Genes: prcB (G1H19_11955, A0A7K3WDZ4), prcA (G1H19_11960, A0A7K3WED6), pafA (G1H19_11975, A0A7K3WFL0), pup (G1H19_11945, A0A7K3WGS6)
